A KEGG organism pathway
Organism: Paramisgurnus dabryanus (large-scale loach) (Eukaryotes > Animals > Fishes > Cypriniformes)
Genes are placed on KEGG's reference pathway by orthology. The organism may not use every step.

## Reaction sequence 1 (genes listed for only part of it)
Step 1: L-Aspartate => Iminoaspartate. L-Aspartate + NAD+ <=> Iminoaspartate + NADH + H+ (R07410, EC 1.4.1.21). Catalysed by aspartate dehydrogenase: aspdh (135770257). Alternatively: L-Aspartate + NADP+ <=> Iminoaspartate + NADPH + H+ (R07407, EC 1.4.1.21). Catalysed by aspartate dehydrogenase: aspdh.
Step 2: Iminoaspartate => Quinolinate. Reaction R04292. No gene is listed for this step.
Step 3: Quinolinate => Nicotinate D-ribonucleotide. Reaction R03348. No gene is listed for this step.
Step 4: Nicotinate D-ribonucleotide <=> Deamino-NAD+. ATP + Nicotinate D-ribonucleotide <=> Diphosphate + Deamino-NAD+ (R03005, EC 2.7.7.1, 2.7.7.18). Catalysed by nicotinamide mononucleotide adenylyltransferase: nmnat3 (135748933), nmnat2 (135767045), rbp7a (135775403).
Step 5: Deamino-NAD+ => NAD+. ATP + Deamino-NAD+ + L-Glutamine + H2O <=> AMP + Diphosphate + NAD+ + L-Glutamate (R00257, EC 6.3.5.1). Catalysed by NAD+ synthase (glutamine-hydrolysing): 135743757.

## Further reactions
Nicotinate D-ribonucleotide <=> Nicotinate. Nicotinate D-ribonucleotide + Diphosphate + ADP + Orthophosphate <=> Nicotinate + 5-Phospho-alpha-D-ribose 1-diphosphate + ATP + H2O + H+ (R01724, EC 6.3.4.21). Catalysed by nicotinate phosphoribosyltransferase: naprt (135738436).
Nicotinate D-ribonucleotide => Nicotinate D-ribonucleoside. Nicotinate D-ribonucleotide + H2O <=> Nicotinate D-ribonucleoside + Orthophosphate (R03346, EC 3.1.3.5). Catalysed by 5'-nucleotidase: 135734628, nt5c1bb (135745447), nt5c1ab (135778133), nt5c2l1 (135779659), nt5c1aa (135779943), 135781603, nt5c1ba (135786887), nt5c2a (135786979), 135787562; 5'-nucleotidase: nt5e (135750173).
Nicotinate D-ribonucleoside <=> Nicotinate. Nicotinate D-ribonucleoside + Orthophosphate <=> Nicotinate + alpha-D-Ribose 1-phosphate + H+ (R02295, EC 2.4.2.1). Catalysed by purine-nucleoside phosphorylase: pnp4a (135718939), pnp5b (135744326), pnp6 (135769621), 135773212, pnp5a (135783633), pnp4b (135788965).
Nicotinate D-ribonucleoside => Nicotinate D-ribonucleotide. Nicotinate D-ribonucleotide + ADP <=> Nicotinate D-ribonucleoside + ATP (R03347, EC 2.7.1.173). Catalysed by nicotinamide/nicotinate riboside kinase: 135722559, mibp (135747950), nmrk1 (135766650), nmrk2 (135767232), mibp2 (135773936).
Deamino-NAD+ => Nicotinate D-ribonucleotide. Deamino-NAD+ + H2O <=> AMP + Nicotinate D-ribonucleotide (R03004, EC 3.6.1.22, 3.6.1.9). Catalysed by ectonucleotide pyrophosphatase/phosphodiesterase family member 1/3: enpp1 (135750129), 135773772; NAD+ diphosphatase: nudt12 (135730221), nudt13 (135734705).
NAD+ => Nicotinamide. NAD+ + H2O <=> Nicotinamide + ADP-ribose (R00102, EC 3.2.2.6). Catalysed by ADP-ribosyl cyclase 1: 135777735, 135777772; NAD(+) hydrolase SARM1: sarm1 (135771001).
Nicotinamide => 1-Methylnicotinamide. S-Adenosyl-L-methionine + Nicotinamide + H+ <=> S-Adenosyl-L-homocysteine + 1-Methylnicotinamide (R01269, EC 2.1.1.1). Catalysed by nicotinamide N-methyltransferase: 135789029.
NAD+ => Nicotinamide D-ribonucleotide. NAD+ + H2O <=> AMP + Nicotinamide D-ribonucleotide (R00103, EC 3.6.1.22, 3.6.1.9). Catalysed by ectonucleotide pyrophosphatase/phosphodiesterase family member 1/3: enpp1, 135773772; NAD+ diphosphatase: nudt12, nudt13.
Nicotinamide D-ribonucleotide <=> NAD+. ATP + Nicotinamide D-ribonucleotide <=> Diphosphate + NAD+ (R00137, EC 2.7.7.1, 2.7.7.18). Catalysed by nicotinamide mononucleotide adenylyltransferase: nmnat3, nmnat2, rbp7a.
NAD+ => NADP+. ATP + NAD+ <=> ADP + NADP+ (R00104, EC 2.7.1.23). Catalysed by NAD+ kinase: 135729888, nadkb (135767396), nadk2 (135776278).
NADP+ => Nicotinamide. NADP+ + Nicotinate <=> Nicotinamide + Nicotinic acid adenine dinucleotide phosphate (R00119, EC 2.4.99.20). Catalysed by ADP-ribosyl cyclase 1: 135777735, 135777772.
NAD+ => Nicotinamide. NAD+ + Histone N6-acetyl-L-lysine + H2O <=> Nicotinamide + Histone-L-lysine + O-Acetyl-ADP-ribose + H+ (R10633, EC 2.3.1.286). Catalysed by NAD-dependent protein deacetylase sirtuin 1: sirt1 (135786722); NAD-dependent protein deacetylase sirtuin 2: sirt2 (135771566); NAD-dependent protein deacetylase sirtuin 3: sirt3 (135743788), 135769498; NAD-dependent protein deacetylase/lipoamidase sirtuin 4: sirt4 (135770177); NAD-dependent protein deacetylase sirtuin 5: sirt5 (135739043); NAD-dependent protein deacetylase sirtuin 6: sirt6 (135744261); NAD-dependent protein deacetylase sirtuin 7: sirt7 (135740934).
NAD+ => Nicotinamide. NAD+ + Protein N6-acetyl-L-lysine + H2O <=> Nicotinamide + Protein lysine + O-Acetyl-ADP-ribose + H+ (R10634, EC 2.3.1.286). Catalysed by NAD-dependent protein deacetylase sirtuin 1: sirt1; NAD-dependent protein deacetylase sirtuin 2: sirt2; NAD-dependent protein deacetylase sirtuin 3: sirt3, 135769498; NAD-dependent protein deacetylase/lipoamidase sirtuin 4: sirt4; NAD-dependent protein deacetylase sirtuin 5: sirt5; NAD-dependent protein deacetylase sirtuin 6: sirt6; NAD-dependent protein deacetylase sirtuin 7: sirt7.
NAD+ <=> NADP+. NADPH + NAD+ + H+ <=> NADP+ + NADH + H+ (R13176, EC 7.1.1.1). Catalysed by proton-translocating NAD(P)+ transhydrogenase: 135773931, nnt (135776215).
Nicotinamide D-ribonucleotide <=> Nicotinamide. Nicotinamide D-ribonucleotide + Diphosphate <=> Nicotinamide + 5-Phospho-alpha-D-ribose 1-diphosphate (R01271, EC 2.4.2.12). Catalysed by nicotinamide phosphoribosyltransferase: nampt2 (135718998), nampt1 (135758796).
Nicotinamide D-ribonucleotide => Nicotinamide-beta-riboside. Nicotinamide D-ribonucleotide + H2O <=> Nicotinamide-beta-riboside + Orthophosphate (R02323, EC 3.1.3.5). Catalysed by 5'-nucleotidase: 135734628, nt5c1bb, nt5c1ab, nt5c2l1, nt5c1aa, 135781603, nt5c1ba, nt5c2a, 135787562; 5'-nucleotidase: nt5e.
Nicotinamide-beta-riboside <=> Nicotinamide. Nicotinamide-beta-riboside + Orthophosphate <=> Nicotinamide + alpha-D-Ribose 1-phosphate (R02294, EC 2.4.2.1). Catalysed by purine-nucleoside phosphorylase: pnp4a, pnp5b, pnp6, 135773212, pnp5a, pnp4b.
Nicotinamide-beta-riboside => Nicotinamide D-ribonucleotide. ATP + Nicotinamide-beta-riboside <=> ADP + Nicotinamide D-ribonucleotide (R02324, EC 2.7.1.22). Catalysed by nicotinamide/nicotinate riboside kinase: 135722559, mibp, nmrk1, nmrk2, mibp2.

This pathway is Nicotinate and nicotinamide metabolism - Paramisgurnus dabryanus (large-scale loach).
KEGG pathway pdab00760
Class: Metabolism > Metabolism of cofactors and vitamins
